Malonyl-CoA biosynthesis in Actinopolyspora biskrensis

Class: Lipid metabolism. Proteins placed by automatic annotation (unreviewed entries).

Sub-pathway: malonyl-CoA from acetyl-CoA
Step 1 of 1: acetyl-CoA carboxytransferase (EC 2.1.3.15). Genes: accD (FHR84_004304, A0A852Z4J3), FHR84_001027 (A0A852Z682)
  N(6)-carboxybiotinyl-L-lysyl-[protein] + acetyl-CoA = N(6)-biotinyl-L-lysyl-[protein] + malonyl-CoA [RHEA:54728]
